Methylglyoxal degradation in Bradyrhizobium canariense

Class: Secondary metabolite metabolism. Proteins placed by automatic annotation (unreviewed entries).

Sub-pathway: (R)-lactate from methylglyoxal
Step 2 of 2: hydroxyacylglutathione hydrolase (EC 3.1.2.6). Genes: gloB (SAMN05444158_5474, A0A1H1ZIL7)
  an S-(2-hydroxyacyl)glutathione + H2O = a 2-hydroxy carboxylate + glutathione + H(+) [RHEA:21864]
